MapMan bin: Amino acid metabolism > degradation > cysteine > mercaptopyruvate sulfurtransferase
Species: Zea mays
Database: MapMan bin assignment (PLAZA 5.0)
Identifier: 4.2.6.1
Parent bin: Amino acid metabolism > degradation > cysteine

Genes assigned to this bin (2):
- LOC100272428 (uncharacterized LOC100272428)
- LOC100275494 (uncharacterized LOC100275494)
